Clusters of the STRING functional association network
Organism: Oryzias latipes

Mixed, incl. Kinesin-like protein KIF11-like, and Hyaluronan mediated motility receptor C-terminal: aspm, kif15, ENSORLP00000029827, cenpf, kif11
Mixed, incl. Transmembrane protein 179, and Peripherin/rom-1: LOC101174927, UBR1, LOC101158810, TMEM179, NPAS3, LOC105357406, kif26a
Tapt1 family, and Negative regulation of guanylate cyclase activity: nkiras2, LOC101156305, suco, LOC101156556, rd3
Mixed, incl. Protein localization to non-motile cilium, and Secretory granule maturation: LOC101168925, H2LPN9_ORYLA, LOC101156064, cerkl, znf653, LOC105357236, c16h8orf37, snx19, ENSORLP00000042158, znf513, ptger3
Mixed, incl. Retinal protein, and Spermatogenesis-associated protein 7: H2LPN9_ORYLA, LOC101156064, cerkl, LOC105357236, ENSORLP00000042158
Prominin, and Anoctamin: LOC111946256, LOC101162549, LOC105356233, LOC101160554, LOC101157197
Mixed, incl. X chromosome, and FRG1-like domain: LOC101155136, frg1, LOC101162852, H2M6M6_ORYLA, cir1, tgfbi, rp9, heatr6, FSD2, lrif1, LOC101169441, LOC101171080
X chromosome, and Elafin-like superfamily: LOC101155136, H2M6M6_ORYLA, heatr6, lrif1, LOC101171080
Mixed, incl. FRG1-like domain, and CBF1-interacting co-repressor CIR, N-terminal domain: frg1, cir1, tgfbi, rp9, LOC101169441
Two pore domain potassium channel, and Phosphatidylserine binding: LOC101168228, H2L522_ORYLA, AXL, kcnk6, LOC101171752, LOC101161492, LOC101161480, gas6, pros1, LOC101156677, LOC101161884, LAMP5, LOC101155889, LOC101159401, LOC101168108, slc37a3, KCNK12, LOC101160319, slc41a2, kcnk3, nucks1, kcnk10, kcnk9, H2MEP6_ORYLA, kcnj1, LOC100049190, LOC101171820, kcnk2, KCNK16, kcnk5, LOC101165434, prph2, Crebl2, ENSORLP00000026926, kcnk18, LOC101171186, LOC105355559, sft2d1, LOC101171299, ENSORLP00000032643, kcnk1, LOC101172590, LOC101155498, LOC101160862, LOC101158315, LOC110013855, KCNK4, mertk
Two pore domain potassium channel, and Vesicle transport protein SFT2: kcnk6, LOC101171752, LOC101161480, LOC101156677, LOC101155889, LOC101159401, LOC101168108, LOC101160319, slc41a2, kcnk3, kcnk10, kcnk9, kcnj1, LOC100049190, LOC101171820, kcnk2, KCNK16, kcnk5, LOC101165434, Crebl2, kcnk18, LOC101171186, LOC101171299, kcnk1, LOC101172590, LOC101155498, LOC101160862, KCNK4
Two pore domain potassium channel: LOC101171752, LOC101161480, LOC101156677, LOC101155889, LOC101159401, LOC101168108, LOC101160319, kcnk3, kcnk10, kcnk9, kcnj1, LOC100049190, kcnk2, KCNK16, kcnk5, LOC101165434, kcnk18, LOC101171186, LOC101171299, kcnk1, LOC101172590, LOC101160862, KCNK4
Two pore domain potassium channel: LOC101171752, LOC101155889, LOC101159401, LOC101160319, kcnk10, KCNK16, kcnk5, LOC101165434, kcnk18, LOC101171186, LOC101171299, kcnk1, LOC101160862, KCNK4
Two pore domain potassium channel, TASK family: KCNK16, kcnk5, kcnk18, kcnk1, LOC101160862
Two pore domain potassium channel: LOC101155889, kcnk10, LOC101165434, LOC101171186, KCNK4
Mixed, incl. Potassium channel, voltage dependent, Kv1.1, and TWIK-releated acid-sensitive K+ channel (TASK): LOC101161480, LOC101156677, kcnk9, kcnj1, LOC100049190
Vesicle transport protein SFT2, and Two pore domain potassium channel, TWIK family: kcnk6, slc41a2, LOC101171820, Crebl2, LOC101155498
Mixed, incl. Phosphatidylserine binding, and Female genitalia development: LOC101168228, H2L522_ORYLA, AXL, LOC101161492, gas6, pros1, LOC101161884, LAMP5, slc37a3, KCNK12, nucks1, H2MEP6_ORYLA, prph2, ENSORLP00000026926, LOC105355559, sft2d1, ENSORLP00000032643, LOC101158315, LOC110013855, mertk
Mixed, incl. Female genitalia development, and Transport of gamma-carboxylated protein precursors from the endoplasmic reticulum to the Golgi apparatus: H2L522_ORYLA, AXL, gas6, pros1, KCNK12, H2MEP6_ORYLA, prph2, sft2d1, LOC101158315, mertk
Mixed, incl. B cell chemotaxis, and Female genitalia development: AXL, gas6, pros1, H2MEP6_ORYLA, LOC101158315
Chromosome passenger complex: aurkb, LOC101155061, aurka, cdca8, tpx2, incenp
Phosphatidylserine binding, and Choline binding: LOC101168228, LOC101161492, LOC101161884, LAMP5, slc37a3, nucks1, ENSORLP00000026926, LOC105355559, ENSORLP00000032643, LOC110013855
Mixed, incl. Choline binding, and Sugar phosphate transporter: LOC101168228, LOC101161492, LOC101161884, slc37a3, LOC105355559
Mixed, incl. TRP channels, and Store-operated calcium entry: LOC101164208, H2L3W6_ORYLA, H2L3X3_ORYLA, TRPC6, LOC101156837, slitrk6, LOC101166934, TRPC6-2, mcoln2, LOC101158642, LOC101174726, trpv4, pkd1l2, trpa1, c20h8orf34, LOC101167976, LOC101168800, trpc1, LOC101163452, Itpr2, H2M6Z9_ORYLA, H2M700_ORYLA, trpv1, slc9a3r2, LOC101169560, LOC101166072, laptm4a, pkd2l1, LOC101164245, H2MJD0_ORYLA, trpm2, LOC101160414, LOC101156498, pkd1, hvcn1, LOC101161896, ENSORLP00000026228, ccdc25, LOC101170198, LOC101169118, stim2, ENSORLP00000030887, pkd2, LAPTM4B, LOC101158366, trpm7, ENSORLP00000033989, LOC101170867, LOC101169488, LOC101166237, LOC101154885, pkd1l1, LOC101164993, arrdc1
TRP channels, and Store-operated calcium entry: LOC101164208, H2L3W6_ORYLA, H2L3X3_ORYLA, TRPC6, LOC101156837, slitrk6, LOC101166934, TRPC6-2, mcoln2, LOC101158642, LOC101174726, trpv4, pkd1l2, trpa1, LOC101167976, LOC101168800, trpc1, LOC101163452, Itpr2, H2M6Z9_ORYLA, H2M700_ORYLA, trpv1, slc9a3r2, LOC101169560, LOC101166072, pkd2l1, LOC101164245, H2MJD0_ORYLA, trpm2, LOC101160414, LOC101156498, pkd1, LOC101161896, ENSORLP00000026228, ccdc25, LOC101169118, stim2, ENSORLP00000030887, pkd2, LOC101158366, trpm7, ENSORLP00000033989, LOC101170867, LOC101169488, LOC101166237, LOC101154885, pkd1l1, LOC101164993, arrdc1
TRP channels, and Store-operated calcium entry: LOC101164208, H2L3W6_ORYLA, H2L3X3_ORYLA, TRPC6, LOC101156837, slitrk6, LOC101166934, TRPC6-2, mcoln2, LOC101158642, trpv4, trpa1, LOC101168800, trpc1, LOC101163452, Itpr2, H2M6Z9_ORYLA, H2M700_ORYLA, trpv1, LOC101169560, LOC101164245, trpm2, LOC101160414, LOC101156498, LOC101161896, ENSORLP00000026228, LOC101169118, stim2, LOC101158366, trpm7, LOC101170867, LOC101169488, LOC101166237, LOC101154885, LOC101164993
TRP channels: LOC101164208, H2L3W6_ORYLA, H2L3X3_ORYLA, TRPC6, slitrk6, TRPC6-2, mcoln2, LOC101158642, trpv4, trpa1, trpc1, trpv1, LOC101169560, trpm2, LOC101160414, LOC101156498, LOC101169118, LOC101158366, trpm7, LOC101170867, LOC101169488, LOC101166237, LOC101154885
TRP channels: LOC101164208, H2L3W6_ORYLA, H2L3X3_ORYLA, TRPC6, TRPC6-2, mcoln2, trpv4, trpa1, trpc1, trpv1, LOC101169560, trpm2, LOC101160414, trpm7, LOC101170867, LOC101169488, LOC101166237
Transient receptor potential cation channel subfamily V member 1-4, and Transient receptor ion channel II: TRPC6, TRPC6-2, mcoln2, trpv4, trpa1, trpc1, trpv1, trpm2, trpm7, LOC101169488, LOC101166237
Transient receptor ion channel II, and TRPM, SLOG domain: TRPC6, trpv4, trpa1, trpc1, trpm2, trpm7
Store-operated calcium entry, and Inositol 1,4,5-trisphosphate-sensitive calcium-release channel activity: LOC101156837, LOC101166934, LOC101168800, Itpr2, H2M6Z9_ORYLA, H2M700_ORYLA, LOC101164245, LOC101161896, ENSORLP00000026228, stim2, LOC101164993
Store-operated calcium entry: LOC101156837, LOC101168800, LOC101164245, LOC101161896, stim2, LOC101164993
Polycystin domain, and EBP50, C-terminal: LOC101174726, pkd1l2, slc9a3r2, pkd2l1, pkd1, pkd2, pkd1l1
Golgi 4-transmembrane spanning transporter, and Cellular response to pH: c20h8orf34, laptm4a, hvcn1, LOC101170198, LAPTM4B
Mixed, incl. Serralysin-like metalloprotease, C-terminal, and Keratin, high sulfur B2 protein: ENSORLP00000029809, ENSORLP00000031504, ENSORLP00000035494, ENSORLP00000038029, ENSORLP00000043044
Mixed, incl. Nucleotide receptor activity, and Innexin: P2RY14, H2L3U0_ORYLA, calhm3, P2RY4, myo7a, LOC101166974, LOC101165153, LOC101170305, H2LLT1_ORYLA, LOC101174763, LOC101154948, p2ry1, LOC101156516, p2rx2, H2LWC6_ORYLA, samd10, p2ry2, fbln7, p2rx1, LOC101173001, ano6, LOC101165456, LOC101173529, fhl3, LOC101156292, p2rx4, panx2, arhgap18, cabp7, tsku, tbrg1, fchsd2, ENSORLP00000032408, P2RY13, LOC101169064, P2RY13-2, DECR1, calhm1, ARHGEF17, p2rx3, nuak2, rai14, P2RY6, arhgap45, p2ry12, tmem119, olfml3
Mixed, incl. ATP P2X receptor, and Innexin: calhm3, P2RY4, myo7a, LOC101166974, LOC101165153, H2LLT1_ORYLA, p2ry1, p2rx2, p2ry2, fbln7, p2rx1, LOC101173001, ano6, LOC101165456, p2rx4, panx2, arhgap18, cabp7, tsku, tbrg1, fchsd2, DECR1, calhm1, ARHGEF17, p2rx3, nuak2, rai14, P2RY6
ATP P2X receptor, and Innexin: calhm3, P2RY4, LOC101166974, LOC101165153, p2ry1, p2rx2, p2rx1, LOC101173001, ano6, LOC101165456, p2rx4, panx2, DECR1, calhm1, p2rx3
ATP P2X receptor: P2RY4, p2rx2, LOC101173001, p2rx4, p2rx3
Centralspindlin complex: ect2, KIF23, kif20b, racgap1, LOC101175643
